A KEGG organism pathway
Organism: Azospirillum humicireducens (Prokaryotes > Bacteria > Alphaproteobacteria > Azospirillum)
Derived from the reference map by orthology, which does not show that the pathway is active here.

Reactions
* 1D-myo-Inositol 3-phosphate => myo-Inositol. 1D-myo-Inositol 3-phosphate + H2O <=> myo-Inositol + Orthophosphate (R01187, EC 3.1.3.25). Catalysed by myo-inositol-1(or 4)-monophosphatase: A6A40_03300.
* Inositol 1-phosphate => myo-Inositol. Inositol 1-phosphate + H2O <=> myo-Inositol + Orthophosphate (R01185, EC 3.1.3.25). Catalysed by myo-inositol-1(or 4)-monophosphatase: A6A40_03300.
* 3-Oxopropanoate => Acetyl-CoA. 3-Oxopropanoate + CoA + NAD+ <=> Acetyl-CoA + CO2 + NADH + H+ (R00705, EC 1.2.1.18, 1.2.1.27). Catalysed by malonate-semialdehyde dehydrogenase (acetylating) / methylmalonate-semialdehyde dehydrogenase: mmsA (A6A40_18300), mmsA (A6A40_25860).
* 3-Oxopropanoate => Acetyl-CoA. 3-Oxopropanoate + CoA + NADP+ <=> Acetyl-CoA + CO2 + NADPH + H+ (R00706, EC 1.2.1.18). Catalysed by malonate-semialdehyde dehydrogenase (acetylating) / methylmalonate-semialdehyde dehydrogenase: mmsA.
* Glycerone phosphate => D-Glyceraldehyde 3-phosphate. D-Glyceraldehyde 3-phosphate <=> Glycerone phosphate (R01015, EC 5.3.1.1). Catalysed by triosephosphate isomerase (TIM): A6A40_05750.
* myo-Inositol 4-phosphate => myo-Inositol. myo-Inositol 4-phosphate + H2O <=> myo-Inositol + Orthophosphate (R01186, EC 3.1.3.25). Catalysed by myo-inositol-1(or 4)-monophosphatase: A6A40_03300.

Name of this pathway: Inositol phosphate metabolism - Azospirillum humicireducens
KEGG pathway ahu00562
Class: Metabolism > Carbohydrate metabolism
